A KEGG organism pathway
Organism: Aeromicrobium chenweiae (Prokaryotes > Bacteria > Actinomycetota > Aeromicrobium)
The steps and any description are KEGG's general ones. This genome's genes are matched to them by orthology.

Reaction sequence 1:
1. Tetrahydrofolate <=> 5,10-Methylenetetrahydrofolate. 5,10-Methylenetetrahydrofolate + Glycine + H2O <=> Tetrahydrofolate + L-Serine (R00945, EC 2.1.2.1). Catalysed by glycine hydroxymethyltransferase: C3E78_00125.
2. 5,10-Methylenetetrahydrofolate <=> 5,10-Methenyltetrahydrofolate. 5,10-Methylenetetrahydrofolate + NADP+ <=> 5,10-Methenyltetrahydrofolate + NADPH (R01220, EC 1.5.1.5). Catalysed by methylenetetrahydrofolate dehydrogenase (NADP+) / methenyltetrahydrofolate cyclohydrolase: C3E78_14295.
3. 5,10-Methenyltetrahydrofolate <=> 10-Formyltetrahydrofolate. 5,10-Methenyltetrahydrofolate + H2O <=> 10-Formyltetrahydrofolate + H+ (R01655, EC 3.5.4.9). Catalysed by methylenetetrahydrofolate dehydrogenase (NADP+) / methenyltetrahydrofolate cyclohydrolase: C3E78_14295.
4. 10-Formyltetrahydrofolate <=> Tetrahydrofolate. Tetrahydrofolate + Formate + ATP <=> ADP + Orthophosphate + 10-Formyltetrahydrofolate (R00943, EC 6.3.4.3). Catalysed by formate--tetrahydrofolate ligase: C3E78_07805.

Reaction sequence 2:
1. Choline => Betaine aldehyde. Choline + Acceptor <=> Betaine aldehyde + Reduced acceptor (R01025, EC 1.1.99.1). Catalysed by choline dehydrogenase: betA (C3E78_04130).
2. Betaine aldehyde => Betaine. Betaine aldehyde + NAD+ + H2O <=> Betaine + NADH + 2 H+ (R02565, EC 1.2.1.8). Catalysed by betaine-aldehyde dehydrogenase: C3E78_04135, C3E78_04520. Alternatively: Betaine aldehyde + NADP+ + H2O <=> Betaine + NADPH + 2 H+ (R02566, EC 1.2.1.8). Catalysed by betaine-aldehyde dehydrogenase: C3E78_04135, C3E78_04520.

Reaction sequence 3 (genes listed for only part of it):
1. L-Methionine => S-Adenosyl-L-methionine. Orthophosphate + Diphosphate + S-Adenosyl-L-methionine <=> ATP + L-Methionine + H2O (R00177, EC 2.5.1.6). Catalysed by S-adenosylmethionine synthetase: C3E78_10175.
2. S-Adenosyl-L-methionine => S-Adenosyl-L-homocysteine. Reaction R04858. No gene is listed for this step.
3. S-Adenosyl-L-homocysteine => L-Homocysteine. S-Adenosyl-L-homocysteine + H2O <=> Adenosine + L-Homocysteine (R00192, EC 3.13.2.1). Catalysed by adenosylhomocysteinase: C3E78_12820.
4. L-Serine + L-Homocysteine => L-Cystathionine. L-Serine + L-Homocysteine <=> L-Cystathionine + H2O (R01290, EC 4.2.1.22). Catalysed by cystathionine beta-synthase: C3E78_10715.

Further reactions:
  5-Methyltetrahydrofolate <=> Tetrahydrofolate. 5-Methyltetrahydrofolate + L-Homocysteine <=> Tetrahydrofolate + L-Methionine (R00946, EC 2.1.1.13). Catalysed by 5-methyltetrahydrofolate--homocysteine methyltransferase: C3E78_04165, C3E78_09255.
  Tetrahydrofolate <=> 5,10-Methylenetetrahydrofolate. [Protein]-S8-aminomethyldihydrolipoyllysine + Tetrahydrofolate <=> Dihydrolipoylprotein + 5,10-Methylenetetrahydrofolate + Ammonia (R04125, EC 2.1.2.10). Catalysed by glycine cleavage system T protein (aminomethyltransferase): gcvT (C3E78_06900).
  5,10-Methylenetetrahydrofolate <=> Dihydrofolate. dUMP + 5,10-Methylenetetrahydrofolate <=> Dihydrofolate + dTMP (R02101, EC 2.1.1.45). Catalysed by thymidylate synthase: C3E78_11315.
  Dihydrofolate <=> Tetrahydrofolate. Tetrahydrofolate + NAD+ <=> Dihydrofolate + NADH + H+ (R00936, EC 1.5.1.3). Catalysed by dihydrofolate reductase: C3E78_11310.
  Dihydrofolate <=> Tetrahydrofolate. Tetrahydrofolate + NADP+ <=> Dihydrofolate + NADPH + H+ (R00939, EC 1.5.1.3). Catalysed by dihydrofolate reductase: C3E78_11310.
  5,10-Methylenetetrahydrofolate => 5-Methyltetrahydrofolate. 5-Methyltetrahydrofolate + NAD+ <=> 5,10-Methylenetetrahydrofolate + NADH + H+ (R07168, EC 1.5.1.54). Catalysed by methylenetetrahydrofolate reductase (NADH): C3E78_04180, metF (C3E78_07085).
  5,10-Methenyltetrahydrofolate => Folinic acid. Folinic acid <=> 5,10-Methenyltetrahydrofolate + H2O (R02300, EC 2.1.2.10). Catalysed by glycine cleavage system T protein (aminomethyltransferase): gcvT.
  Folinic acid => 5,10-Methenyltetrahydrofolate. ATP + Folinic acid + H+ <=> ADP + Orthophosphate + 5,10-Methenyltetrahydrofolate (R02301, EC 6.3.3.2). Catalysed by 5-formyltetrahydrofolate cyclo-ligase: C3E78_03575.
  5,10-Methenyltetrahydrofolate => Tetrahydrofolate. 5'-Phosphoribosylglycinamide + 5,10-Methenyltetrahydrofolate + H2O <=> 5'-Phosphoribosyl-N-formylglycinamide + Tetrahydrofolate (R04326, EC 2.1.2.2). Catalysed by phosphoribosylglycinamide formyltransferase 1: C3E78_14315.
  10-Formyltetrahydrofolate => Tetrahydrofolate. 10-Formyltetrahydrofolate + H2O <=> Formate + Tetrahydrofolate (R00944, EC 3.5.1.10). Catalysed by formyltetrahydrofolate deformylase: purU (C3E78_04145), purU (C3E78_14245).
  10-Formyltetrahydrofolate <=> Tetrahydrofolate. 10-Formyltetrahydrofolate + 5'-Phosphoribosylglycinamide <=> Tetrahydrofolate + 5'-Phosphoribosyl-N-formylglycinamide (R04325, EC 2.1.2.2). Catalysed by phosphoribosylglycinamide formyltransferase 1: C3E78_14315.
  10-Formyltetrahydrofolate <=> Tetrahydrofolate. 10-Formyltetrahydrofolate + 1-(5'-Phosphoribosyl)-5-amino-4-imidazolecarboxamide <=> Tetrahydrofolate + 1-(5'-Phosphoribosyl)-5-formamido-4-imidazolecarboxamide (R04560, EC 2.1.2.3). Catalysed by phosphoribosylaminoimidazolecarboxamide formyltransferase / IMP cyclohydrolase: purH (C3E78_14310).
  Folate => Tetrahydrofolate. Tetrahydrofolate + 2 NAD+ <=> Folate + 2 NADH + 2 H+ (R00937, EC 1.5.1.3). Catalysed by dihydrofolate reductase: C3E78_11310.
  Folate => Tetrahydrofolate. Tetrahydrofolate + 2 NADP+ <=> Folate + 2 NADPH + 2 H+ (R00940, EC 1.5.1.3). Catalysed by dihydrofolate reductase: C3E78_11310.
  Folate <=> Dihydrofolate. Dihydrofolate + NAD+ <=> Folate + NADH + H+ (R02235, EC 1.5.1.3). Catalysed by dihydrofolate reductase: C3E78_11310.
  Folate <=> Dihydrofolate. Dihydrofolate + NADP+ <=> Folate + NADPH + H+ (R02236, EC 1.5.1.3). Catalysed by dihydrofolate reductase: C3E78_11310.

Other genes on the map:
  gcvP (C3E78_09650): glycine dehydrogenase (aminomethyl-transferring) [K00281; EC 1.4.4.2]
  lpdA (C3E78_06880): dihydrolipoyl dehydrogenase [K00382; EC 1.8.1.4]
  gcvH (C3E78_09675): glycine cleavage system protein GcvH [K02437]

This pathway is One carbon pool by folate - Aeromicrobium chenweiae.
KEGG pathway aez00670
Class: Metabolism > Metabolism of cofactors and vitamins

Modules complete in this genome:
  Tetrahydrofolate biosynthesis, GTP => THF (M00126)
  C1-unit interconversion, prokaryotes (M00140)
  Betaine biosynthesis, choline => betaine (M00555)
  Glycine cleavage system (M00621)
